Corynebacterium-Pseudopelargi (paromita98/RECONSTRUCTION-OF-GENOME-SCALE-METABOLIC-MODEL): L-ascorbate biosynthesis VI (engineered pathway)
Organism: Corynebacterium pseudopelargi
3 reactions and 1 gene.

- NADP + 2-Dehydro-D-gluconate <=> H+ + NADPH + 2,5-diketo-D-gluconate in the cytosol. 2-dehydro-D-gluconate:NADP+ 2-oxidoreductase (EC 1.1.1.274), encoded by NZ_CP033898_1_1696358_1695549.
- H+ + NADPH + 2,5-diketo-D-gluconate <=> NADP + 2-Dehydro-L-gulonate in the cytosol. 2-dehydro-L-idonate:NADP+ 5-oxidoreductase (EC 1.1.1.274), encoded by NZ_CP033898_1_1696358_1695549.
- NADP + 2-Dehydro-D-galactonate <=> H+ + NADPH + 2,5-diketo-D-gluconate in the cytosol. 2-dehydro-L-idonate:NADP+ 5-oxidoreductase (EC 1.1.1.274), encoded by NZ_CP033898_1_1696358_1695549.